Cofactor and Prosthetic Group Biosynthesis in Synechococcus sp. PCC 6312
Subsystem of KBase model GCF_000316685.1, a genome-scale metabolic model of Synechococcus sp. PCC 6312. It holds 5 reactions and 10 genes.
The model file names no subsystems; reactions are grouped by the subsystem or pathway that their identifiers have in BiGG, VMH, KEGG or MetaCyc, so a group may be only a fragment of its pathway.

1. Biotin synthase (rxn08180_c0), EC 2.8.1.6
   S-Adenosyl-L-methionine + S + Dethiobiotin => L-Methionine + H+ + BIOT + 5'-Deoxyadenosine  (cytosol)
   Genes: SYN6312_RS06290

2. 2C-methyl-D-erythritol 2,4 cyclodiphosphate dehydratase (rxn05293_c0)
   NADH + H+ + 2-C-methyl-D-erythritol2-4-cyclodiphosphate => H2O + NAD + 1-Hydroxy-2-methyl-2-butenyl 4-diphosphate  (cytosol)
   Genes: SYN6312_RS03900

3. thiazole phosphate synthesis (rxn09310_c0)
   ATP + L-Tyrosine + L-Cysteine + 1-deoxy-D-xylulose5-phosphate => H2O + CO2 + PPi + AMP + L-Alanine + 2 H+ + 4-Methyl-5--2-phosphoethyl-thiazole + 4-Hydroxy-benzylalcohol  (cytosol)
   Genes: SYN6312_RS00510 and SYN6312_RS12625 and SYN6312_RS10070 and SYN6312_RS05145 and SYN6312_RS09170 and SYN6312_RS14040 and SYN6312_RS00750

4. Cobalt-precorrin-2 C(20)-methyltransferase (rxn04046_c0), EC 2.1.1.151
   S-Adenosyl-L-methionine + 2 H+ + Cobalt-precorrin 2 <=> S-Adenosyl-homocysteine + Cobalt-precorrin 3  (cytosol)
   Genes: SYN6312_RS10690

5. S-adenosylmethione:2-demethylmenaquinone methyltransferase (rxn10094_c0)
   S-Adenosyl-L-methionine + 2-Demethylmenaquinone 8 => S-Adenosyl-homocysteine + H+ + Menaquinone 8  (cytosol)

Genes: SYN6312_RS06290, SYN6312_RS03900, SYN6312_RS00510, SYN6312_RS12625, SYN6312_RS10070, SYN6312_RS05145, SYN6312_RS09170, SYN6312_RS14040, SYN6312_RS00750, SYN6312_RS10690